Histidine biosynthesis in Halopseudomonas nanhaiensis SCS 2-3

Genome GCF_020025155.1 (Gammaproteobacteria); 10 of 11 orthologous groups present.

- PrsA, Phosphoribosylpyrophosphate synthetase (COG0462; EC 2.7.6.1): KEM63_RS14220 (WP_093395123.1, 313 aa)
- HisG, ATP phosphoribosyltransferase (COG0040; EC 2.4.2.17): KEM63_RS13660 (WP_223652551.1, 213 aa)
- HisI2, Phosphoribosyl-ATP pyrophosphohydrolase (COG0140; EC 3.6.1.31): KEM63_RS15735 (WP_223653298.1, 109 aa)
- HisI1, Phosphoribosyl-AMP cyclohydrolase (COG0139; EC 3.5.4.19): KEM63_RS15730 (WP_223653296.1, 137 aa)
- HisA, Phosphoribosylformimino-5-aminoimidazole carboxamide ribonucleotide (ProFAR) isomerase (COG0106; EC 5.3.1.16): KEM63_RS01100 (WP_223654162.1, 250 aa)
- HisF, Imidazole glycerol-phosphate, synthase subunit (COG0107; EC 4.3.2.10): KEM63_RS01095 (WP_223654160.1, 257 aa)
- HisH, Imidazole glycerol-phosphate synthase, glutamine amidotransferase subunit (COG0118; EC 4.3.2.10): KEM63_RS01105 (WP_223654164.1, 213 aa)
- HisB2, Imidazole glycerol-phosphate dehydratase (COG0131; EC 4.2.1.19): KEM63_RS01110 (WP_223654166.1, 197 aa)
- HisB1/GmhB, Histidinol phosphatase, HAD superfamily (COG0241; EC 3.1.3.15): KEM63_RS00030 (WP_223653764.1, 179 aa)
- HisD, Histidinol dehydrogenase (COG0141; EC 1.1.1.23): KEM63_RS13655 (WP_223652549.1, 436 aa)
Not found in this genome: HIS2 (COG1387)
